Gut microbiome atlas model msp_1695: Nicotinate and nicotinamide metabolism
Organism: unclassified Clostridiales 2 (metagenomic species pangenome msp_1695)
8 reactions.
The model file names no subsystems; reactions are grouped by the subsystem or pathway that their identifiers have in BiGG, VMH, KEGG or MetaCyc, so a group may be only a fragment of its pathway.

1. ATP:nicotinamide-nucleotide adenylyltransferase, EC 2.7.7.1, 2.7.7.18
   ATP + Nicotinamide ribonucleotide <-> NAD + PPi  (cytosol)

2. Nicotinate D-ribonucleotide:pyrophosphate phosphoribosyltransferase, EC 2.4.2.11
   PPi + Nicotinate ribonucleotide <-> H+ + PRPP + Niacin  (cytosol)

3. Nicotinate D-ribonucleoside:orthophosphate ribosyltransferase, EC 2.4.2.1
   Phosphate + Nicotinate D-ribonucleoside <-> Niacin + Ribose 1-phosphate  (cytosol)

4. N-Ribosylnicotinamide:orthophosphate ribosyltransferase, EC 2.4.2.1
   Phosphate + N-Ribosylnicotinamide <-> Nicotinamide + Ribose 1-phosphate  (cytosol)

5. Nicotinamide ribonucleotide phosphohydrolase, EC 3.1.3.5
   H2O + Nicotinamide ribonucleotide -> Phosphate + H+ + N-Ribosylnicotinamide  (cytosol)

6. ATP:nicotinamide-nucleotide adenylyltransferase, EC 2.7.7.1, 2.7.7.18
   ATP + Nicotinate ribonucleotide <-> PPi + Deamido-NAD  (cytosol)

7. Deamido-NAD+:L-glutamine amido-ligase (AMP-forming), EC 6.3.5.1
   H2O + ATP + L-Glutamine + Deamido-NAD -> NAD + PPi + AMP + L-Glutamate  (cytosol)

8. Nicotinate D-ribonucleotide phosphohydrolase, EC 3.1.3.5
   H2O + Nicotinate ribonucleotide -> Phosphate + H+ + Nicotinate D-ribonucleoside  (cytosol)